Thiamine diphosphate biosynthesis in Amycolatopsis acidicola

Class: Cofactor biosynthesis. Proteins placed by automatic annotation (unreviewed entries).

Sub-pathway: 4-amino-2-methyl-5-diphosphomethylpyrimidine from 5-amino-1-(5-phospho-D-ribosyl)imidazole
Step 2 of 3: hydroxymethylpyrimidine kinase (EC 2.7.1.49); phosphooxymethylpyrimidine kinase (EC 2.7.4.7). Genes: thiD (FPZ12_013365, A0A5N0V609), thiD (FPZ12_013370, A0A5N0V660)
  4-amino-5-hydroxymethyl-2-methylpyrimidine + ATP = 4-amino-2-methyl-5-(phosphooxymethyl)pyrimidine + ADP + H(+) [RHEA:23096]
  4-amino-2-methyl-5-(phosphooxymethyl)pyrimidine + ATP = 4-amino-2-methyl-5-(diphosphooxymethyl)pyrimidine + ADP [RHEA:19893]

Sub-pathway: thiamine phosphate from 4-amino-2-methyl-5-diphosphomethylpyrimidine and 4-methyl-5-(2-phosphoethyl)-thiazole
Step 1 of 1: thiamine phosphate synthase (EC 2.5.1.3). Genes: thiE (FPZ12_013395, A0A5N0VB75)
  2-[(2R,5Z)-2-carboxy-4-methylthiazol-5(2H)-ylidene]ethyl phosphate + 4-amino-2-methyl-5-(diphosphooxymethyl)pyrimidine + 2 H(+) = thiamine phosphate + CO2 + diphosphate [RHEA:47844]
  2-(2-carboxy-4-methylthiazol-5-yl)ethyl phosphate + 4-amino-2-methyl-5-(diphosphooxymethyl)pyrimidine + 2 H(+) = thiamine phosphate + CO2 + diphosphate [RHEA:47848]
  4-methyl-5-(2-phosphooxyethyl)-thiazole + 4-amino-2-methyl-5-(diphosphooxymethyl)pyrimidine + H(+) = thiamine phosphate + diphosphate [RHEA:22328]

Sub-pathway: thiamine diphosphate from thiamine phosphate
Step 1 of 1: thiamine-phosphate kinase (EC 2.7.4.16). Genes: thiL (FPZ12_035615, A0A5N0UQT6)
  thiamine phosphate + ATP = thiamine diphosphate + ADP [RHEA:15913]

Not placed at a step:
Member: glycine oxidase (EC 1.4.3.19). Genes: thiO (FPZ12_013390, A0A5N0VA56)
  glycine + O2 + H2O = glyoxylate + H2O2 + NH4(+) [RHEA:11532]
Member: phosphomethylpyrimidine synthase (EC 4.1.99.17). Genes: thiC (FPZ12_013360, A0A5N0V797)
  5-amino-1-(5-phospho-beta-D-ribosyl)imidazole + S-adenosyl-L-methionine = 4-amino-2-methyl-5-(phosphooxymethyl)pyrimidine + CO + 5'-deoxyadenosine + formate + L-methionine + 3 H(+) [RHEA:24840]
Member: thiazole synthase (EC 2.8.1.10). Genes: thiG (FPZ12_013380, A0A5N0V608)
  [ThiS sulfur-carrier protein]-C-terminal-Gly-aminoethanethioate + 2-iminoacetate + 1-deoxy-D-xylulose 5-phosphate = [ThiS sulfur-carrier protein]-C-terminal Gly-Gly + 2-[(2R,5Z)-2-carboxy-4-methylthiazol-5(2H)-ylidene]ethyl phosphate + 2 H2O + H(+) [RHEA:26297]
Member: aminopyrimidine aminohydrolase (EC 3.5.99.2). Genes: tenA (FPZ12_042435, A0A5N0UK89)
  4-amino-5-aminomethyl-2-methylpyrimidine + H2O = 4-amino-5-hydroxymethyl-2-methylpyrimidine + NH4(+) [RHEA:31799]
  thiamine + H2O = 5-(2-hydroxyethyl)-4-methylthiazole + 4-amino-5-hydroxymethyl-2-methylpyrimidine + H(+) [RHEA:17509]
